A KEGG organism pathway
Organism: Kosakonia cowanii (Prokaryotes > Bacteria > Enterobacteria > Kosakonia)
Genes are placed on KEGG's reference pathway by orthology. The organism may not use every step.

Genes:
BWI95_09615: peptidylprolyl isomerase

Name of this pathway: Viral life cycle - HIV-1 - Kosakonia cowanii
KEGG pathway kco03250
Class: Genetic Information Processing > Information processing in viruses
